Organism: Oryza sativa Kitaake
Source: MapMan bin assignment (PLAZA 5.0)

Genes assigned to this bin (3):
- OsKitaake08g081900
- OsKitaake09g196800
- OsKitaake04g289900

MapMan bin: Cell wall organisation > lignin > monolignol biosynthesis > Cyt-P450 hydroxylase electron supply > NADPH:cytochrome P450 reductase (CPR)
Identifier: 21.6.1.10.1
Parent bin: Cell wall organisation > lignin > monolignol biosynthesis > Cyt-P450 hydroxylase electron supply
